Purine and Pyrimidine Biosynthesis in Leifsonia xyli 356 LXYL
Subsystem of EMBL GEMs Leifsonia xyli 356 LXYL, a genome-scale metabolic model of Leifsonia xyli 356 LXYL. It holds 20 reactions and 22 genes.
The model file names no subsystems; reactions are grouped by the subsystem or pathway that their identifiers have in BiGG, VMH, KEGG or MetaCyc, so a group may be only a fragment of its pathway.

1. Adenylosuccinate synthase (ADSS), EC 6.3.4.4
   L-Aspartate + GTP + IMP => N6-(1,2-Dicarboxyethyl)-AMP + GDP + 2 H+ + Phosphate  (cytosol)
   Genes: WP_048681986.1

2. Adenylsuccinate lyase (ADSL1r), EC 4.3.2.2
   N6-(1,2-Dicarboxyethyl)-AMP <=> AMP + Fumarate  (cytosol)
   Genes: WP_048683877.1

3. Adenylosuccinate lyase (ADSL2r), EC 4.3.2.2
   (S)-2-[5-Amino-1-(5-phospho-D-ribosyl)imidazole-4-carboxamido]succinate <=> 5-Amino-1-(5-Phospho-D-ribosyl)imidazole-4-carboxamide + Fumarate  (cytosol)
   Genes: WP_048683877.1

4. Phosphoribosylaminoimidazolecarboxamide formyltransferase (AICART), EC 2.1.2.3
   10-Formyltetrahydrofolate + 5-Amino-1-(5-Phospho-D-ribosyl)imidazole-4-carboxamide <=> 5-Formamido-1-(5-phospho-D-ribosyl)imidazole-4-carboxamide + 5,6,7,8-Tetrahydrofolate  (cytosol)
   Genes: WP_048679647.1

5. IMP cyclohydrolase (IMPC), EC 3.5.4.10
   H2O + IMP <=> 5-Formamido-1-(5-phospho-D-ribosyl)imidazole-4-carboxamide  (cytosol)
   Genes: WP_048679647.1

6. Phosphoribosylglycinamide formyltransferase (GARFT), EC 2.1.2.2
   10-Formyltetrahydrofolate + N1-(5-Phospho-D-ribosyl)glycinamide <=> N2-Formyl-N1-(5-phospho-D-ribosyl)glycinamide + H+ + 5,6,7,8-Tetrahydrofolate  (cytosol)
   Genes: WP_082156700.1

7. Phosphoribosylformylglycinamidine synthase (PRFGS), EC 6.3.5.3
   ATP + N2-Formyl-N1-(5-phospho-D-ribosyl)glycinamide + L-Glutamine + H2O => ADP + 2-(Formamido)-N1-(5-phospho-D-ribosyl)acetamidine + L-Glutamate + H+ + Phosphate  (cytosol)
   Genes: WP_048684003.1 and WP_048684006.1

8. Phosphoribosylaminoimidazole synthase (PRAIS), EC 6.3.3.1
   ATP + 2-(Formamido)-N1-(5-phospho-D-ribosyl)acetamidine => ADP + 5-amino-1-(5-phospho-D-ribosyl)imidazole + 2 H+ + Phosphate  (cytosol)
   Genes: WP_048683744.1

9. Aspartate carbamoyltransferase (ASPCT), EC 2.1.3.2
   L-Aspartate + Carbamoyl phosphate => N-Carbamoyl-L-aspartate + H+ + Phosphate  (cytosol)
   Genes: WP_048678389.1

10. Dihydroorotase (DHORTS), EC 3.5.2.3
   (S)-Dihydroorotate + H2O <=> N-Carbamoyl-L-aspartate + H+  (cytosol)
   Genes: WP_048678388.1

11. CTP synthase (glutamine) (CTPS2), EC 6.3.4.2
   ATP + L-Glutamine + H2O + UTP => ADP + CTP + L-Glutamate + 2 H+ + Phosphate  (cytosol)
   Genes: WP_048678966.1

12. Dihydoorotic acid dehydrogenase (quinone8) (DHORD2)
   (S)-Dihydroorotate + Ubiquinone-8 => Orotate + Ubiquinol-8  (cytosol)
   Genes: WP_048678337.1

13. Orotate phosphoribosyltransferase (ORPT), EC 2.4.2.10
   Orotidine 5'-phosphate + Diphosphate <=> Orotate + 5-Phospho-alpha-D-ribose 1-diphosphate  (cytosol)
   Genes: WP_048682007.1

14. Glutamine phosphoribosyldiphosphate amidotransferase (GLUPRT), EC 2.4.2.14
   L-Glutamine + H2O + 5-Phospho-alpha-D-ribose 1-diphosphate => L-Glutamate + Diphosphate + 5-Phospho-beta-D-ribosylamine  (cytosol)
   Genes: WP_048679114.1 or WP_048683743.1

15. Phosphoribosylglycinamide synthase (PRAGSr), EC 6.3.4.13
   ATP + Glycine + 5-Phospho-beta-D-ribosylamine <=> ADP + N1-(5-Phospho-D-ribosyl)glycinamide + H+ + Phosphate  (cytosol)
   Genes: WP_048683732.1

16. Dihydroorotic acid (menaquinone-8) (DHORD5)
   (S)-Dihydroorotate + Menaquinone 8 => Menaquinol 8 + Orotate  (cytosol)
   Genes: WP_048678337.1

17. IMP dehydrogenase (IMPD), EC 1.1.1.205
   H2O + IMP + NAD+ => H+ + NADH + Xanthosine 5'-phosphate  (cytosol)
   Genes: WP_048682628.1 or WP_082156737.1 or (WP_048680258.1 and WP_048682628.1 and WP_048682631.1)

18. GMP synthase (GMPS2), EC 6.3.5.2
   ATP + L-Glutamine + H2O + Xanthosine 5'-phosphate => AMP + L-Glutamate + GMP + 2 H+ + Diphosphate  (cytosol)
   Genes: WP_048682619.1

19. Orotidine-5'-phosphate decarboxylase (OMPDC), EC 4.1.1.23
   H+ + Orotidine 5'-phosphate => CO2 + UMP  (cytosol)
   Genes: WP_048678383.1

20. Phosphoribosylaminoimidazolesuccinocarboxamide synthase (PRASCSi), EC 6.3.2.6
   5-amino-1-(5-phospho-D-ribosyl)imidazole-4-carboxylate + L-Aspartate + ATP => (S)-2-[5-Amino-1-(5-phospho-D-ribosyl)imidazole-4-carboxamido]succinate + ADP + H+ + Phosphate  (cytosol)
   Genes: WP_048683731.1